[NiFe] hydrogenase maturation in Caldicellulosiruptor changbaiensis

Class: Protein modification. Proteins placed by automatic annotation (unreviewed entries).

Member. Genes: hypF (ELD05_08725, A0A3T0D6J2)
  C-terminal L-cysteinyl-[HypE protein] + carbamoyl phosphate + ATP + H2O = C-terminal S-carboxamide-L-cysteinyl-[HypE protein] + AMP + phosphate + diphosphate + H(+) [RHEA:55636]
